Lipid metabolism > lipid degradation > fatty acid degradation > core beta-oxidation > multifunctional enzyme (MFP)
Petunia axillaris, MapMan bin assignment (PLAZA 5.0)

Identifier: 5.7.3.2.2
Parent bin: Lipid metabolism > lipid degradation > fatty acid degradation > core beta-oxidation

Genes assigned to this bin (8):
Peaxi162Scf00034g00027, Peaxi162Scf00034g00110, Peaxi162Scf00034g00115, Peaxi162Scf00231g00330, Peaxi162Scf00399g00519, Peaxi162Scf00646g00322, Peaxi162Scf00657g00112, Peaxi162Scf01363g00003
